Amino Acid Metabolism in Sphingobacterium spiritivorum ATCC 33861
Subsystem of EMBL GEMs Sphingobacterium spiritivorum ATCC 33861, a genome-scale metabolic model of Sphingobacterium spiritivorum ATCC 33861. It holds 3 reactions and 3 genes.
The model file names no subsystems; reactions are grouped by the subsystem or pathway that their identifiers have in BiGG, VMH, KEGG or MetaCyc, so a group may be only a fragment of its pathway.

1. L-alanine dehydrogenase (ALAD_L), EC 1.4.1.1
   L-Alanine + H2O + NAD+ → H+ + NADH + Ammonium + Pyruvate  (cytosol)
   Genes: I6J01_RS10005

2. PUTA3, EC 1.2.1.88
   L-Glutamate 5-semialdehyde + H2O + NAD+ → L-Glutamate + 2 H+ + NADH  (cytosol)
   Genes: I6J01_RS00375

3. Ornithine transacetylase (ORNTAC), EC 2.3.1.35
   N2-Acetyl-L-ornithine + L-Glutamate ⇌ N-Acetyl-L-glutamate + Ornithine  (cytosol)
   Genes: I6J01_RS13820